Organism: Zestomonas carbonaria. Proteins placed by automatic annotation (unreviewed entries).

Sub-pathway: 2-oxobutanoate from L-threonine
Step 1 of 1: threonine ammonia-lyase (EC 4.3.1.19). Genes: ilvA (PSEWESI4_00343, A0A7U7EJC9)
  L-threonine = 2-oxobutanoate + NH4(+) [RHEA:22108]

Sub-pathway: L-isoleucine from 2-oxobutanoate
Step 1 of 4: acetolactate synthase (EC 2.2.1.6). Genes: ilvH (PSEWESI4_01197, A0A7U7I844), ilvI (PSEWESI4_01198, A0A7U7I868)
  2 pyruvate + H(+) = (2S)-2-acetolactate + CO2 [RHEA:25249]
Step 2 of 4: ketol-acid reductoisomerase (NADP(+)) (EC 1.1.1.86); ketol-acid reductoisomerase [NAD(P)(+)] (EC 1.1.1.383). Genes: ilvC (PSEWESI4_01196, A0A7U7EKZ8)
  (2R)-2,3-dihydroxy-3-methylbutanoate + NADP(+) = (2S)-2-acetolactate + NADPH + H(+) [RHEA:22068]
  (2R,3R)-2,3-dihydroxy-3-methylpentanoate + NADP(+) = (S)-2-ethyl-2-hydroxy-3-oxobutanoate + NADPH + H(+) [RHEA:13493]
Step 3 of 4: dihydroxy-acid dehydratase (EC 4.2.1.9). Genes: ilvD (PSEWESI4_00320, A0A7U7I7G0)
  (2R)-2,3-dihydroxy-3-methylbutanoate = 3-methyl-2-oxobutanoate + H2O [RHEA:24809]
  (2R,3R)-2,3-dihydroxy-3-methylpentanoate = (S)-3-methyl-2-oxopentanoate + H2O [RHEA:27694]
Step 4 of 4: branched-chain-amino-acid transaminase (EC 2.6.1.42). Genes: ilvE (PSEWESI4_01330, A0A7U7EL74)
  L-isoleucine + 2-oxoglutarate = (S)-3-methyl-2-oxopentanoate + L-glutamate [RHEA:24801]
  L-valine + 2-oxoglutarate = 3-methyl-2-oxobutanoate + L-glutamate [RHEA:24813]
  L-leucine + 2-oxoglutarate = 4-methyl-2-oxopentanoate + L-glutamate [RHEA:18321]

Pathway: L-isoleucine biosynthesis (amino-acid biosynthesis) in Zestomonas carbonaria.
